One subsystem of AGORA2 Advenella mimigardefordensis DPN7, a genome-scale metabolic model of Advenella mimigardefordensis DPN7, version 2.01: 21 reactions and 15 genes.

1. 4-amino-4-deoxychorismate synthase, EC 2.6.1.85
   chorismate + L-glutamine => 4-amino-4-deoxychorismate + L-glutamate  (cytosol)
   Genes: MIM_RS02785 or MIM_RS02785 or MIM_RS15830

2. 4-aminobenzoate synthase, EC 4.1.3.38
   4-amino-4-deoxychorismate => 4-Aminobenzoate + H+ + Pyruvate  (cytosol)
   Genes: MIM_RS15830

3. dihydropteroate synthase, EC 2.5.1.15
   2-Amino-4-hydroxy-6-hydroxymethyl-7,8-dihydropteridine + 4-Aminobenzoate => Dihydropteroate + H2O  (cytosol)
   Genes: MIM_RS13650

4. dihydrofolate synthase, EC 6.3.2.12
   ATP + Dihydropteroate + L-glutamate => ADP + 7,8-Dihydrofolate + H+ + phosphate  (cytosol)
   Genes: MIM_RS10115 and MIM_RS10115

5. dihydrofolate reductase, EC 1.5.1.3
   7,8-Dihydrofolate + NADP+ <=> Folate + NADPH  (cytosol)
   Genes: MIM_RS17195 or MIM_RS01035

6. Dihydrofolate Reductase, EC 1.5.1.3
   7,8-Dihydrofolate + H+ + NADPH <=> NADP+ + 5,6,7,8-Tetrahydrofolate  (cytosol)
   Genes: MIM_RS17195 or MIM_RS01035

7. TetrahydrofolateL-glutamate gamma-ligase (ADP-forming), EC 6.3.2.17
   ATP + L-glutamate + 5,6,7,8-Tetrahydrofolate => ADP + H+ + phosphate + Tetrahydrofolyl-[Glu](2)  (cytosol)
   Genes: MIM_RS10115 and MIM_RS10115

8. dihydropteroate synthase, EC 2.5.1.15
   2-Amino-4-hydroxy-6-hydroxymethyl-7,8-dihydropteridine diphosphate + 4-Aminobenzoate => Dihydropteroate + Diphosphate  (cytosol)
   Genes: MIM_RS13650

9. Folylpolyglutamate Synthetase (10Fthf), EC 6.3.2.17
   10-Formyltetrahydrofolate + ATP + 4 L-glutamate => 10-formyltetrahydrofolate-[Glu](5) + ADP + 3 H2O + H+ + phosphate  (cytosol)
   Genes: MIM_RS10115 and MIM_RS10115

10. alkaline phosphatase (Dihydroneopterin), EC 3.1.3.1
   7,8-dihydroneopterin 3-triphosphate(4-) + 3 H2O => Dihydroneopterin + 2 H+ + 3 phosphate  (cytosol)
   Genes: MIM_RS09785

11. dihydroneopterin aldolase, EC 4.1.2.25
   Dihydroneopterin => 2-Amino-4-hydroxy-6-hydroxymethyl-7,8-dihydropteridine + glycolaldehyde  (cytosol)
   Genes: MIM_RS19580

12. 2-amino-4-hydroxy-6-hydroxymethyldihydropteridine diphosphokinase, EC 2.7.6.3
   2-Amino-4-hydroxy-6-hydroxymethyl-7,8-dihydropteridine + ATP => 2-Amino-4-hydroxy-6-hydroxymethyl-7,8-dihydropteridine diphosphate + AMP + H+  (cytosol)
   Genes: MIM_RS13845

13. 5-Formethyltetrahydrofolate Cyclo-Ligase, EC 6.3.3.2
   5-formyltetrahydrofolate(2-) + ATP => ADP + 5,10-Methenyltetrahydrofolate + phosphate  (cytosol)
   Genes: MIM_RS02715

14. Methenyltetrahydrofolate Cyclohydrolase, EC 3.5.4.9
   H2O + 5,10-Methenyltetrahydrofolate <=> 10-Formyltetrahydrofolate + H+  (cytosol)
   Genes: MIM_RS10085 and MIM_RS10085

15. formyltetrahydrofolate deformylase, EC 3.5.1.10
   10-Formyltetrahydrofolate + H2O => Formate + H+ + 5,6,7,8-Tetrahydrofolate  (cytosol)
   Genes: MIM_RS14135

16. Methylenetetrahydrofolate Dehydrogenase (NADP), EC 1.5.1.5
   5,10-Methylenetetrahydrofolate + NADP+ <=> 5,10-Methenyltetrahydrofolate + NADPH  (cytosol)
   Genes: MIM_RS10085 and MIM_RS10085

17. methylenetetrahydrofolate reductase NADPH2, EC 1.5.1.20
   5-Methyltetrahydrofolate + NADP+ <=> 2 H+ + 5,10-Methylenetetrahydrofolate + NADPH  (cytosol)
   Genes: MIM_RS02710

18. GTP 7, 8-8, 9-Dihydrolase, EC 3.5.4.16
   GTP + H2O => Formamidopyrimidine nucleoside triphosphate  (cytosol)
   Genes: MIM_RS08060 or MIM_RS07825

19. Formamidopyrimidine Nucleoside Triphosphate 7, 8-8, 9-Dihydrolase, EC 3.5.4.16
   Formamidopyrimidine nucleoside triphosphate + H2O => 2,5-Diaminopyrimidine nucleoside triphosphate + Formate + H+  (cytosol)
   Genes: MIM_RS08060 or MIM_RS07825

20. GTP 7, 8-8, 9-Dihydrolase, EC 3.5.4.16
   2,5-Diaminopyrimidine nucleoside triphosphate => 2,5-Diamino-6-(5-triphosphoryl-3,4-trihydroxy-2-oxopentyl)- amino-4-oxopyrimidine  (cytosol)
   Genes: MIM_RS08060 or MIM_RS07825

21. 2-Amino-4-Hydroxy-6- (Erythro-1, 2, 3-Trihydroxypropyl) Dihydropteridine Triphosphate 7, 8-8, 9-Dihydrolase, EC 3.5.4.16
   7,8-dihydroneopterin 3-triphosphate(4-) + H2O => 2,5-Diamino-6-(5-triphosphoryl-3,4-trihydroxy-2-oxopentyl)- amino-4-oxopyrimidine  (cytosol)
   Genes: MIM_RS08060 or MIM_RS07825

Genes: MIM_RS15830, MIM_RS02785, MIM_RS09785, MIM_RS17195, MIM_RS01035, MIM_RS10115, MIM_RS19580, MIM_RS13650, MIM_RS02715, MIM_RS14135, MIM_RS13845, MIM_RS02710, MIM_RS10085, MIM_RS08060, MIM_RS07825

Subsystem: Folate metabolism